steviol biosynthesis

Organism: Marchantia polymorpha
Source: MpolymorphaCyc enzyme list, placed on PMN pathways by enzyme name (computationally predicted pathway/genome database)

Identifier: PWY-7070
Pathway class: Diterpenoid Biosynthesis
Linked pathways: steviol -> steviol glucoside biosynthesis (rebaudioside A biosynthesis); ent-kaur-16-en-19-oate -> GA12 biosynthesis
Expected taxonomic range: Spermatophyta
Expected taxonomic range: Spermatophyta
References: PMID 19000919, 19131254, 18329674, 8806729, 14561506, 17397883

Summary (from the reference record of this pathway):
The diterpenoid steviol is the aglycone precursor of the sweet principles in Stevia rebaudiana representing the entry compound to the steviol glucoside biosynthesis. Steviol has been reported to show promise as cancer preventive agent in various in vitro anticancer tests [PMID 19131254], offer therapeuthic benefits through anti-inflammatory and immunomodulatory actions [PMID 19000919] and is involved in the regulation of plant growth processes [PMID 18329674] but is generally considered less efficient than the corresponding glucosides (see steviol glucoside biosynthesis (rebaudioside A biosynthesis)). The steviol biosynthesis shares at least four steps with the biosynthesis of the diterpenoid plant hormone gibberellin A12 (see GA12 biosynthesis). Therefore, the C-13 hydroxylation of ent-kaur-16-en-19-oate is not only the first committed step towards the formation of the various steviol glucosides by a number of glucosyltransferases but also an important divergence point away from the gibberellin biosynthesis. There has been some controversy with regard to the characterization of the ent-kaurenoic acid 13-hydroxylase. The enzyme was reported to have been purified to homogeneity from the stroma of Stevia rebaudiana and shown to catalyze the formation of steviol from ent-kaurenoic acid [PMID 8806729]. However, other authors, e.g. [PMID 14561506] [PMID 17397883] have argued that the nature of the reported enzyme is inconsistent with other oxidases in the pathway with regard to cell localization and that the reported N-terminal sequence used in other laboratories failed in cloning the gene or gene fragments. Instead a patent was filed from the above mentioned authors (Brandle, J., Richman, A.) that reported various genes with kaurenoic acid 13-hydroxylase activity. More research is needed to clarify the question whether or not one and/or the other of the reported genes and enzymes represent the kaurenoic acid 13-hydroxylase in question.

Reactions in order:
1. H+ + ent-kaurene + dioxygen + NADPH => H2O + NADP+ + ent-kaurenol (EC 1.14.13.78; 1.14.13.78-RXN)
   enzyme: ent-kaur-16-ene oxidase, encoded by Mapoly0130s0003, Mapoly0130s0002, Mapoly0140s0010
2. ent-kaurenol + NADPH + H+ + dioxygen => ent-kaurenal + NADP+ + 2 H2O (EC 1.14.13.78; RXN-5242)
   enzyme: ent-kaurenol 19-dehydrogenase, encoded by Mapoly0130s0003, Mapoly0130s0002, Mapoly0140s0010
3. ent-kaurenal + NADPH + dioxygen => ent-kaur-16-en-19-oate + NADP+ + H2O (EC 1.14.13.78; RXN-7580)
   enzyme: ent-kaurenal 19-hydroxylase, encoded by Mapoly0130s0003, Mapoly0130s0002, Mapoly0140s0010
4. ent-kaur-16-en-19-oate + a reduced [NADPH-hemoprotein reductase] + dioxygen => steviol + an oxidized [NADPH-hemoprotein reductase] + H2O (EC 1.14.14.M48; RXN-13510)
   no enzyme is linked to this step in the database

Genes (3): Mapoly0130s0003, Mapoly0130s0002, Mapoly0140s0010
